Pathway: Phosphotransferase system (PTS) - Rhodomicrobium lacus
KEGG pathway rlac02060
Organism: Rhodomicrobium lacus (Prokaryotes > Bacteria > Alphaproteobacteria > Rhodomicrobium)
Genes are placed on KEGG's reference pathway by orthology. The organism may not use every step.
Only part of this genome's gene assignments is listed here.
Class: Environmental Information Processing > Membrane transport

[Interactions and regulation (reference wiring, genes placed by orthology)]
  QMO75_07930 [ptsH] activates QMO75_07925 [manXa] by phosphorylation.
  QMO75_07925 [manXa] is linked to D-Mannose 6-phosphate (relation type not given).
  D-Mannose is linked to QMO75_07925 [manXa] (relation type not given).
  Nitrogen is linked to QMO75_04695 [ptsN] (relation type not given).

[Genes]
  QMO75_07930: HPr family phosphocarrier protein [K02784]
  QMO75_07925: PTS sugar transporter subunit IIA [K02793; EC 2.7.1.191]
  QMO75_04695: PTS sugar transporter subunit IIA [K02806; EC 2.7.1.-]
  ptsP (QMO75_09955): phosphoenolpyruvate--protein phosphotransferase [K08484; EC 2.7.3.9]
